Acinetobacter haemolyticus INNSZ174
===================================

Carbohydrate-active enzymes of this genome, by CAZy family (locus or protein name [GenBank protein]).
Taxonomy ID: 29430
Lineage: cellular organisms; Bacteria; Pseudomonadati; Pseudomonadota; Gammaproteobacteria; Moraxellales; Moraxellaceae; Acinetobacter
Glycoside Hydrolases (GH) in 12 proteins; GlycosylTransferases (GT) in 18 proteins; Carbohydrate Esterases (CE) in 2 proteins; Carbohydrate-Binding Modules (CBM) in 5 proteins

GH3 (1): AhaeINNSZ174_14530 (NagZ) [QHI30581.1]
GH23 (4): AhaeINNSZ174_12705 [QHI30261.1]; AhaeINNSZ174_02670 [QHI28473.1]; AhaeINNSZ174_01060 [QHI28178.1]; AhaeINNSZ174_12690 [QHI30258.1]
GH23+CBM50+CBM50+CBM50+CBM50+CBM50+CBM50+CBM50 (1): AhaeINNSZ174_06635 [QHI29160.1]
GH24 (1): AhaeINNSZ174_07575 [QHI29333.1]
GH25 (1): AhaeINNSZ174_01100 [QHI28186.1]
GH103 (2): AhaeINNSZ174_07465 (MltB) [QHI29315.1]; AhaeINNSZ174_16975 [QHI31022.1]
GHnc (2): AhaeINNSZ174_07460 [QHI29314.1]; AhaeINNSZ174_11925 (MltG) [QHI30122.1]
GT2 (2): AhaeINNSZ174_06115 [QHI29068.1]; AhaeINNSZ174_00305 [QHI28055.1]
GT4 (3): AhaeINNSZ174_00315 [QHI28057.1]; AhaeINNSZ174_14305 [QHI31135.1]; AhaeINNSZ174_00325 [QHI28058.1]
GT19 (1): AhaeINNSZ174_08740 (LpxB) [QHI29540.1]
GT25 (2): AhaeINNSZ174_14170 [QHI30521.1]; AhaeINNSZ174_14130 [QHI30514.1]
GT28 (1): AhaeINNSZ174_16325 (MurG) [QHI30908.1]
GT30 (1): AhaeINNSZ174_16180 [QHI30882.1]
GT51 (3): AhaeINNSZ174_15675 (PonA) [QHI30792.1]; AhaeINNSZ174_07915 (MrcB) [QHI29386.1]; AhaeINNSZ174_06060 (MtgA) [QHI29059.1]
GT73 (1): AhaeINNSZ174_14145 [QHI30516.1]
GT119 (2): AhaeINNSZ174_07470 (RodA) [QHI29316.1]; AhaeINNSZ174_01560 (FtsW) [QHI28270.1]
GT129 (1): AhaeINNSZ174_00310 [QHI28056.1]
GTnc (1): AhaeINNSZ174_14165 [QHI30520.1]
CE4 (1): AhaeINNSZ174_10720 (PuuE) [QHI29910.1]
CE11 (1): AhaeINNSZ174_16295 [QHI30902.1]
CBM13 (1): AhaeINNSZ174_10215 [QHI29814.1]
CBM50 (3): AhaeINNSZ174_11340 [QHI30017.1]; AhaeINNSZ174_04715 (LysM) [QHI28826.1]; AhaeINNSZ174_00965 [QHI28164.1]